Transport, Inner Membrane in Hydrogenovibrio halophilus DSM 15072
Subsystem of EMBL GEMs Hydrogenovibrio halophilus DSM 15072, a genome-scale metabolic model of Hydrogenovibrio halophilus DSM 15072. It holds 104 reactions and 21 genes.
The model file names no subsystems; reactions are grouped by the subsystem or pathway that their identifiers have in BiGG, VMH, KEGG or MetaCyc, so a group may be only a fragment of its pathway.

1. 2-Acyl-sn-glycero-3-phosphoethanolamine (n-C12:0) transporter via facilitated diffusion (periplasm)
   2-Acyl-sn-glycero-3-phosphoethanolamine (n-C12:0) [periplasm] → 2-Acyl-sn-glycero-3-phosphoethanolamine (n-C12:0) [cytosol]

2. 2-Acyl-sn-glycero-3-phosphoethanolamine (n-C14:0) transporter via facilitated diffusion (periplasm)
   2-Acyl-sn-glycero-3-phosphoethanolamine (n-C14:0) [periplasm] → 2-Acyl-sn-glycero-3-phosphoethanolamine (n-C14:0) [cytosol]

3. 2-Acyl-sn-glycero-3-phosphoethanolamine (n-C14:1) transporter via facilitated diffusion (periplasm)
   2-Acyl-sn-glycero-3-phosphoethanolamine (n-C14:1) [periplasm] → 2-Acyl-sn-glycero-3-phosphoethanolamine (n-C14:1) [cytosol]

4. 2-Acyl-sn-glycero-3-phosphoethanolamine (n-C16:0) transporter via facilitated diffusion (periplasm)
   2-Acyl-sn-glycero-3-phosphoethanolamine (n-C16:0) [periplasm] → 2-Acyl-sn-glycero-3-phosphoethanolamine (n-C16:0) [cytosol]

5. 2-Acyl-sn-glycero-3-phosphoethanolamine (n-C16:1) transporter via facilitated diffusion (periplasm)
   2-Acyl-sn-glycero-3-phosphoethanolamine (n-C16:1) [periplasm] → 2-Acyl-sn-glycero-3-phosphoethanolamine (n-C16:1) [cytosol]

6. 2-Acyl-sn-glycero-3-phosphoethanolamine (n-C18:0) transporter via facilitated diffusion (periplasm)
   2-Acyl-sn-glycero-3-phosphoethanolamine (n-C18:0) [periplasm] → 2-Acyl-sn-glycero-3-phosphoethanolamine (n-C18:0) [cytosol]

7. 2-Acyl-sn-glycero-3-phosphoethanolamine (n-C18:1) transporter via facilitated diffusion (periplasm)
   2-Acyl-sn-glycero-3-phosphoethanolamine (n-C18:1) [periplasm] → 2-Acyl-sn-glycero-3-phosphoethanolamine (n-C18:1) [cytosol]

8. 2-Acyl-sn-glycero-3-phosphoglycerol (n-C12:0) transporter via facilitated diffusion (periplasm)
   2-Acyl-sn-glycero-3-phosphoglycerol (n-C12:0) [periplasm] → 2-Acyl-sn-glycero-3-phosphoglycerol (n-C12:0) [cytosol]

9. 2-Acyl-sn-glycero-3-phosphoglycerol (n-C14:0) transporter via facilitated diffusion (periplasm)
   2-Acyl-sn-glycero-3-phosphoglycerol (n-C14:0) [periplasm] → 2-Acyl-sn-glycero-3-phosphoglycerol (n-C14:0) [cytosol]

10. 2-Acyl-sn-glycero-3-phosphoglycerol (n-C14:1) transporter via facilitated diffusion (periplasm)
   2-Acyl-sn-glycero-3-phosphoglycerol (n-C14:1) [periplasm] → 2-Acyl-sn-glycero-3-phosphoglycerol (n-C14:1) [cytosol]

11. 2-Acyl-sn-glycero-3-phosphoglycerol (n-C16:0) transporter via facilitated diffusion (periplasm)
   2-Acyl-sn-glycero-3-phosphoglycerol (n-C16:0) [periplasm] → 2-Acyl-sn-glycero-3-phosphoglycerol (n-C16:0) [cytosol]

12. 2-Acyl-sn-glycero-3-phosphoglycerol (n-C16:1) transporter via facilitated diffusion (periplasm)
   2-Acyl-sn-glycero-3-phosphoglycerol (n-C16:1) [periplasm] → 2-Acyl-sn-glycero-3-phosphoglycerol (n-C16:1) [cytosol]

13. 2-Acyl-sn-glycero-3-phosphoglycerol (n-C18:0) transporter via facilitated diffusion (periplasm)
   2-Acyl-sn-glycero-3-phosphoglycerol (n-C18:0) [periplasm] → 2-Acyl-sn-glycero-3-phosphoglycerol (n-C18:0) [cytosol]

14. 2-Acyl-sn-glycero-3-phosphoglycerol (n-C18:1) transporter via facilitated diffusion (periplasm)
   2-Acyl-sn-glycero-3-phosphoglycerol (n-C18:1) [periplasm] → 2-Acyl-sn-glycero-3-phosphoglycerol (n-C18:1) [cytosol]

15. D Glycerate 2 phosphate phosphate antiporter periplasm
   Phosphate [cytosol] + D-Glycerate 2-phosphate [periplasm] → D-Glycerate 2-phosphate [cytosol] + Phosphate [periplasm]

16. H+/Isovalerate symport (periplasm)
   H+ [periplasm] + 3-Methylbutanoic acid [periplasm] → H+ [cytosol] + 3-Methylbutanoic acid [cytosol]
   Genes: WP_019896219.1

17. Na+/Isovalerate symport (periplasm)
   Sodium [periplasm] + 3-Methylbutanoic acid [periplasm] → Sodium [cytosol] + 3-Methylbutanoic acid [cytosol]
   Genes: WP_019896219.1

18. 3 Phospho D glycerate phosphate antiporter periplasm
   Phosphate [cytosol] + 3-Phospho-D-glycerate [periplasm] → 3-Phospho-D-glycerate [cytosol] + Phosphate [periplasm]

19. 4 hydroxyphenylacetate transport in via proton symport periplasm
   H+ [periplasm] + 4-Hydroxyphenylacetate [periplasm] → H+ [cytosol] + 4-Hydroxyphenylacetate [cytosol]

20. 4-hydroxy-L-threonine transport
   H+ [periplasm] + 4-Hydroxy-L-threonine [periplasm] ⇌ 4-Hydroxy-L-threonine [cytosol] + H+ [cytosol]

21. Cisaconitate transport periplasm
   Cis-Aconitate [periplasm] → Cis-Aconitate [cytosol]

22. Acetate reversible transport via proton symport (periplasm)
   Acetate [periplasm] + H+ [periplasm] ⇌ Acetate [cytosol] + H+ [cytosol]
   Genes: WP_019896219.1

23. Na+/Acetate symport (periplasm)
   Acetate [periplasm] + Sodium [periplasm] ⇌ Acetate [cytosol] + Sodium [cytosol]
   Genes: WP_019896219.1

24. L-asparagine reversible transport via proton symport (periplasm)
   L-Asparagine [periplasm] + H+ [periplasm] ⇌ L-Asparagine [cytosol] + H+ [cytosol]

25. L-aspartate transport in via proton symport (periplasm)
   L-Aspartate [periplasm] + H+ [periplasm] → L-Aspartate [cytosol] + H+ [cytosol]
   Genes: WP_033422884.1

26. Butanol transport via proton symport (periplasm)
   H+ [periplasm] + Butanol [periplasm] ⇌ H+ [cytosol] + Butanol [cytosol]

27. Butyrate transport via proton symport, reversible (periplasm)
   Butyrate (n-C4:0) [periplasm] + H+ [periplasm] ⇌ Butyrate (n-C4:0) [cytosol] + H+ [cytosol]
   Genes: WP_019896219.1

28. Butyrate transport via sodium symport (periplasm)
   Butyrate (n-C4:0) [periplasm] + Sodium [periplasm] → Butyrate (n-C4:0) [cytosol] + Sodium [cytosol]
   Genes: WP_019896219.1

29. L-Cysteinylglycine (Cys-Gly) transport via ABC system (periplasm)
   ATP [cytosol] + H2O [cytosol] + Cys-Gly [periplasm] → ADP [cytosol] + Cys-Gly [cytosol] + H+ [cytosol] + Phosphate [cytosol]

30. Choline transport via proton symport (periplasm)
   Choline [periplasm] + H+ [periplasm] → Choline [cytosol] + H+ [cytosol]
   Genes: WP_019894743.1

31. CO2 transporter via diffusion (periplasm)
   CO2 [periplasm] ⇌ CO2 [cytosol]
   Genes: none (spontaneous)

32. D-alanine transport in via proton symport (periplasm)
   D-Alanine [periplasm] + H+ [periplasm] → D-Alanine [cytosol] + H+ [cytosol]

33. D-arabinose transport via proton antiport (periplasm)
   H+ [periplasm] + D Arabinose [cytosol] → H+ [cytosol] + D Arabinose [periplasm]

34. Deoxy D ribose transport via proton symport periplasm
   H+ [periplasm] + Deoxyribose [periplasm] ⇌ H+ [cytosol] + Deoxyribose [cytosol]

35. 1-deoxy-d-xyluose transport
   H+ [periplasm] + 1-deoxy-D-xylulose [periplasm] → 1-deoxy-D-xylulose [cytosol] + H+ [cytosol]

36. Ethanol reversible transport via diffusion (periplasm)
   Ethanol [periplasm] ⇌ Ethanol [cytosol]
   Genes: none (spontaneous)

37. Iron (II) transport via ABC system (GTP) (periplasm)
   GTP [cytosol] + H2O [cytosol] + Fe2+ [periplasm] → Fe2+ [cytosol] + GDP [cytosol] + H+ [cytosol] + Phosphate [cytosol]
   Genes: WP_019896473.1

38. Iron (III) transport via ABC system (GTP) (periplasm)
   GTP [cytosol] + H2O [cytosol] + Fe3+ [periplasm] → Fe3+ [cytosol] + GDP [cytosol] + H+ [cytosol] + Phosphate [cytosol]
   Genes: WP_019896473.1

39. Formamide transport
   Formamide [cytosol] ⇌ Formamide [periplasm]

40. D-fructose transport via PEP:Pyr PTS (periplasm)
   Phosphoenolpyruvate [cytosol] + D-Fructose [periplasm] → D-Fructose 1-phosphate [cytosol] + Pyruvate [cytosol]

41. Pyruvate reversible transport via proton symport (periplasm)
   H+ [periplasm] + Pyruvate [periplasm] ⇌ H+ [cytosol] + Pyruvate [cytosol]
   Genes: WP_019896219.1

42. D-glucuronate transport via proton symport, reversible (periplasm)
   D-Glucuronate [periplasm] + H+ [periplasm] ⇌ D-Glucuronate [cytosol] + H+ [cytosol]

43. L-glutamate transport via proton symport, reversible (periplasm)
   L-Glutamate [periplasm] + H+ [periplasm] ⇌ L-Glutamate [cytosol] + H+ [cytosol]
   Genes: WP_033422884.1

44. Glycerol-3-phosphate : phosphate antiporter (periplasm)
   Phosphate [cytosol] + Glycerol 3-phosphate [periplasm] → Glycerol 3-phosphate [cytosol] + Phosphate [periplasm]

45. Glycolate transport via sodium symport (periplasm)
   Glycolate [periplasm] + Sodium [periplasm] → Glycolate [cytosol] + Sodium [cytosol]
   Genes: WP_019896219.1

46. Glycerol transport via channel (periplasm)
   Glycerol [cytosol] ⇌ Glycerol [periplasm]
   Genes: none (spontaneous)

47. Glutathione export via ABC system (cytoplasm to periplasm)
   ATP [cytosol] + Reduced glutathione [cytosol] + H2O [cytosol] → ADP [cytosol] + H+ [cytosol] + Phosphate [cytosol] + Reduced glutathione [periplasm]

48. Guanine transport via diffusion (periplasm)
   Guanine [periplasm] ⇌ Guanine [cytosol]

49. H2O transport via diffusion (periplasm)
   H2O [periplasm] ⇌ H2O [cytosol]
   Genes: none (spontaneous)

50. Hydrogen transport diffusion (periplasm)
   H2 [periplasm] ⇌ H2 [cytosol]
   Genes: none (spontaneous)

51. Hypoxanthine transport (periplasm)
   Hypoxanthine [periplasm] ⇌ Hypoxanthine [cytosol]

52. ICITt kt
   H+ [periplasm] + Isocitrate [periplasm] ⇌ H+ [cytosol] + Isocitrate [cytosol]

53. L-isoleucine reversible transport via proton symport (periplasm)
   H+ [periplasm] + L-Isoleucine [periplasm] ⇌ H+ [cytosol] + L-Isoleucine [cytosol]

54. KDO(2)-lipid IV A transport via ABC system (periplasm)
   ATP [cytosol] + H2O [cytosol] + KDO(2)-lipid IV(A) [cytosol] → ADP [cytosol] + H+ [cytosol] + Phosphate [cytosol] + KDO(2)-lipid IV(A) [periplasm]
   Genes: WP_019895723.1 or WP_019896154.1

55. L-leucine reversible transport via proton symport (periplasm)
   H+ [periplasm] + L-Leucine [periplasm] ⇌ H+ [cytosol] + L-Leucine [cytosol]

56. Methanol reversible transport via diffusion (periplasm)
   Methanol [periplasm] ⇌ Methanol [cytosol]
   Genes: none (spontaneous)

57. Ammonium transport out via K+ antiport (periplasm)
   Potassium [cytosol] + Ammonium [periplasm] → Ammonium [cytosol] + Potassium [periplasm]
   Genes: WP_028485398.1

58. Oxaloacetate transport via proton symport 2 H  periplasm
   2 H+ [periplasm] + Oxaloacetate [periplasm] → 2 H+ [cytosol] + Oxaloacetate [cytosol]

59. Oxalate:Formate antiporter (periplasm)
   Formate [cytosol] + Oxalate [periplasm] ⇌ Oxalate [cytosol] + Formate [periplasm]

60. Phosphatidate transport via ABC system (n-C12:0, periplasm)
   ATP [cytosol] + H2O [cytosol] + 1,2-didodecanoyl-sn-glycerol 3-phosphate [cytosol] → ADP [cytosol] + H+ [cytosol] + Phosphate [cytosol] + 1,2-didodecanoyl-sn-glycerol 3-phosphate [periplasm]
   Genes: WP_019895723.1 or WP_019896154.1

61. Phosphatidate transport via ABC system (n-C14:0, periplasm)
   ATP [cytosol] + H2O [cytosol] + 1,2-ditetradecanoyl-sn-glycerol 3-phosphate [cytosol] → ADP [cytosol] + H+ [cytosol] + Phosphate [cytosol] + 1,2-ditetradecanoyl-sn-glycerol 3-phosphate [periplasm]
   Genes: WP_019895723.1 or WP_019896154.1

62. Phosphatidate transport via ABC system (n-C14:1, periplasm)
   ATP [cytosol] + H2O [cytosol] + 1,2-ditetradec-7-enoyl-sn-glycerol 3-phosphate [cytosol] → ADP [cytosol] + H+ [cytosol] + Phosphate [cytosol] + 1,2-ditetradec-7-enoyl-sn-glycerol 3-phosphate [periplasm]
   Genes: WP_019895723.1 or WP_019896154.1

63. Phosphatidate transport via ABC system (n-C16:0, periplasm)
   ATP [cytosol] + H2O [cytosol] + 1,2-dihexadecanoyl-sn-glycerol 3-phosphate [cytosol] → ADP [cytosol] + H+ [cytosol] + Phosphate [cytosol] + 1,2-dihexadecanoyl-sn-glycerol 3-phosphate [periplasm]
   Genes: WP_019895723.1 or WP_019896154.1

64. Phosphatidate transport via ABC system (n-C16:1, periplasm)
   ATP [cytosol] + H2O [cytosol] + 1,2-dihexadec-9-enoyl-sn-glycerol 3-phosphate [cytosol] → ADP [cytosol] + H+ [cytosol] + Phosphate [cytosol] + 1,2-dihexadec-9-enoyl-sn-glycerol 3-phosphate [periplasm]
   Genes: WP_019895723.1 or WP_019896154.1

65. Phosphatidate transport via ABC system (n-C18:0, periplasm)
   ATP [cytosol] + H2O [cytosol] + 1,2-dioctadecanoyl-sn-glycerol 3-phosphate [cytosol] → ADP [cytosol] + H+ [cytosol] + Phosphate [cytosol] + 1,2-dioctadecanoyl-sn-glycerol 3-phosphate [periplasm]
   Genes: WP_019895723.1 or WP_019896154.1

66. Phosphatidate transport via ABC system (n-C18:1, periplasm)
   ATP [cytosol] + H2O [cytosol] + 1,2-dioctadec-11-enoyl-sn-glycerol 3-phosphate [cytosol] → ADP [cytosol] + H+ [cytosol] + Phosphate [cytosol] + 1,2-dioctadec-11-enoyl-sn-glycerol 3-phosphate [periplasm]
   Genes: WP_019895723.1 or WP_019896154.1

67. Phenylacetic acid transport via sodium symport MSF
   Sodium [periplasm] + Phenylacetic acid [periplasm] ⇌ Sodium [cytosol] + Phenylacetic acid [cytosol]

68. Phosphatidylethanolamine transport via ABC system (n-C12:0, periplasm)
   ATP [cytosol] + H2O [cytosol] + Phosphatidylethanolamine (didodecanoyl, n-C12:0) [cytosol] → ADP [cytosol] + H+ [cytosol] + Phosphate [cytosol] + Phosphatidylethanolamine (didodecanoyl, n-C12:0) [periplasm]
   Genes: WP_019895723.1 or WP_019896154.1

69. Phosphatidylethanolamine transport via ABC system (n-C14:0, periplasm)
   ATP [cytosol] + H2O [cytosol] + Phosphatidylethanolamine (ditetradecanoyl, n-C14:0) [cytosol] → ADP [cytosol] + H+ [cytosol] + Phosphate [cytosol] + Phosphatidylethanolamine (ditetradecanoyl, n-C14:0) [periplasm]
   Genes: WP_019895723.1 or WP_019896154.1

70. Phosphatidylethanolamine transport via ABC system (n-C14:1, periplasm)
   ATP [cytosol] + H2O [cytosol] + Phosphatidylethanolamine (ditetradec-7-enoyl, n-C14:1) [cytosol] → ADP [cytosol] + H+ [cytosol] + Phosphate [cytosol] + Phosphatidylethanolamine (ditetradec-7-enoyl, n-C14:1) [periplasm]
   Genes: WP_019895723.1 or WP_019896154.1

71. Phosphatidylethanolamine transport via ABC system (n-C16:0, periplasm)
   ATP [cytosol] + H2O [cytosol] + Phosphatidylethanolamine (dihexadecanoyl, n-C16:0) [cytosol] → ADP [cytosol] + H+ [cytosol] + Phosphate [cytosol] + Phosphatidylethanolamine (dihexadecanoyl, n-C16:0) [periplasm]
   Genes: WP_019895723.1 or WP_019896154.1

72. Phosphatidylethanolamine transport via ABC system (n-C16:1, periplasm)
   ATP [cytosol] + H2O [cytosol] + Phosphatidylethanolamine (dihexadec-9enoyl, n-C16:1) [cytosol] → ADP [cytosol] + H+ [cytosol] + Phosphate [cytosol] + Phosphatidylethanolamine (dihexadec-9enoyl, n-C16:1) [periplasm]
   Genes: WP_019895723.1 or WP_019896154.1

73. Phosphatidylethanolamine transport via ABC system (n-C18:0, periplasm)
   ATP [cytosol] + H2O [cytosol] + Phosphatidylethanolamine (dioctadecanoyl, n-C18:0) [cytosol] → ADP [cytosol] + H+ [cytosol] + Phosphate [cytosol] + Phosphatidylethanolamine (dioctadecanoyl, n-C18:0) [periplasm]
   Genes: WP_019895723.1 or WP_019896154.1

74. Phosphatidylethanolamine transport via ABC system (n-C18:1, periplasm)
   ATP [cytosol] + H2O [cytosol] + Phosphatidylethanolamine (dioctadec-11-enoyl, n-C18:1) [cytosol] → ADP [cytosol] + H+ [cytosol] + Phosphate [cytosol] + Phosphatidylethanolamine (dioctadec-11-enoyl, n-C18:1) [periplasm]
   Genes: WP_019895723.1 or WP_019896154.1

75. Phosphatidylglycerol transport via ABC system (n-C12:0, periplasm)
   ATP [cytosol] + H2O [cytosol] + Phosphatidylglycerol (didodecanoyl, n-C12:0) [cytosol] → ADP [cytosol] + H+ [cytosol] + Phosphate [cytosol] + Phosphatidylglycerol (didodecanoyl, n-C12:0) [periplasm]
   Genes: WP_019895723.1 or WP_019896154.1

76. Phosphatidylglycerol transport via ABC system (n-C14:0, periplasm)
   ATP [cytosol] + H2O [cytosol] + Phosphatidylglycerol (ditetradecanoyl, n-C14:0) [cytosol] → ADP [cytosol] + H+ [cytosol] + Phosphate [cytosol] + Phosphatidylglycerol (ditetradecanoyl, n-C14:0) [periplasm]
   Genes: WP_019895723.1 or WP_019896154.1

77. Phosphatidylglycerol transport via ABC system (n-C14:1, periplasm)
   ATP [cytosol] + H2O [cytosol] + Phosphatidylglycerol (ditetradec-7-enoyl, n-C14:1) [cytosol] → ADP [cytosol] + H+ [cytosol] + Phosphate [cytosol] + Phosphatidylglycerol (ditetradec-7-enoyl, n-C14:1) [periplasm]
   Genes: WP_019895723.1 or WP_019896154.1

78. Phosphatidylglycerol transport via ABC system (n-C16:0, periplasm)
   ATP [cytosol] + H2O [cytosol] + Phosphatidylglycerol (dihexadecanoyl, n-C16:0) [cytosol] → ADP [cytosol] + H+ [cytosol] + Phosphate [cytosol] + Phosphatidylglycerol (dihexadecanoyl, n-C16:0) [periplasm]
   Genes: WP_019895723.1 or WP_019896154.1

79. Phosphatidylglycerol transport via ABC system (n-C16:1, periplasm)
   ATP [cytosol] + H2O [cytosol] + Phosphatidylglycerol (dihexadec-9-enoyl, n-C16:1) [cytosol] → ADP [cytosol] + H+ [cytosol] + Phosphate [cytosol] + Phosphatidylglycerol (dihexadec-9-enoyl, n-C16:1) [periplasm]
   Genes: WP_019895723.1 or WP_019896154.1

80. Phosphatidylglycerol transport via ABC system (n-C18:0, periplasm)
   ATP [cytosol] + H2O [cytosol] + Phosphatidylglycerol (dioctadecanoyl, n-C18:0) [cytosol] → ADP [cytosol] + H+ [cytosol] + Phosphate [cytosol] + Phosphatidylglycerol (dioctadecanoyl, n-C18:0) [periplasm]
   Genes: WP_019895723.1 or WP_019896154.1

81. Phosphatidylglycerol transport via ABC system (n-C18:1, periplasm)
   ATP [cytosol] + H2O [cytosol] + Phosphatidylglycerol (dioctadec-11-enoyl, n-C18:1) [cytosol] → ADP [cytosol] + H+ [cytosol] + Phosphate [cytosol] + Phosphatidylglycerol (dioctadec-11-enoyl, n-C18:1) [periplasm]
   Genes: WP_019895723.1 or WP_019896154.1

82. Phosphatidylglycerophosphate transport via ABC system (n-C12:0, periplasm)
   ATP [cytosol] + H2O [cytosol] + Phosphatidylglycerophosphate (didodecanoyl, n-C12:0) [cytosol] → ADP [cytosol] + H+ [cytosol] + Phosphate [cytosol] + Phosphatidylglycerophosphate (didodecanoyl, n-C12:0) [periplasm]
   Genes: WP_019895723.1 or WP_019896154.1

83. Phosphatidylglycerophosphate transport via ABC system (n-C14:0, periplasm)
   ATP [cytosol] + H2O [cytosol] + Phosphatidylglycerophosphate (ditetradecanoyl, n-C14:0) [cytosol] → ADP [cytosol] + H+ [cytosol] + Phosphate [cytosol] + Phosphatidylglycerophosphate (ditetradecanoyl, n-C14:0) [periplasm]
   Genes: WP_019895723.1 or WP_019896154.1

84. Phosphatidylglycerophosphate transport via ABC system (n-C14:1, periplasm)
   ATP [cytosol] + H2O [cytosol] + Phosphatidylglycerophosphate (ditetradec-7-enoyl, n-C14:1) [cytosol] → ADP [cytosol] + H+ [cytosol] + Phosphate [cytosol] + Phosphatidylglycerophosphate (ditetradec-7-enoyl, n-C14:1) [periplasm]
   Genes: WP_019895723.1 or WP_019896154.1

85. Phosphatidylglycerophosphate transport via ABC system (n-C16:0, periplasm)
   ATP [cytosol] + H2O [cytosol] + Phosphatidylglycerophosphate (dihexadecanoyl, n-C16:0) [cytosol] → ADP [cytosol] + H+ [cytosol] + Phosphate [cytosol] + Phosphatidylglycerophosphate (dihexadecanoyl, n-C16:0) [periplasm]
   Genes: WP_019895723.1 or WP_019896154.1

86. Phosphatidylglycerophosphate transport via ABC system (n-C16:1, periplasm)
   ATP [cytosol] + H2O [cytosol] + Phosphatidylglycerophosphate (dihexadec-9-enoyl, n-C16:1) [cytosol] → ADP [cytosol] + H+ [cytosol] + Phosphate [cytosol] + Phosphatidylglycerophosphate (dihexadec-9-enoyl, n-C16:1) [periplasm]
   Genes: WP_019895723.1 or WP_019896154.1

87. Phosphatidylglycerophosphate transport via ABC system (n-C18:0, periplasm)
   ATP [cytosol] + H2O [cytosol] + Phosphatidylglycerophosphate (dioctadecanoyl, n-C18:0) [cytosol] → ADP [cytosol] + H+ [cytosol] + Phosphate [cytosol] + Phosphatidylglycerophosphate (dioctadecanoyl, n-C18:0) [periplasm]
   Genes: WP_019895723.1 or WP_019896154.1

88. Phosphatidylglycerophosphate transport via ABC system (n-C18:1, periplasm)
   ATP [cytosol] + H2O [cytosol] + Phosphatidylglycerophosphate (dioctadec-11-enoyl, n-C18:1) [cytosol] → ADP [cytosol] + H+ [cytosol] + Phosphate [cytosol] + Phosphatidylglycerophosphate (dioctadec-11-enoyl, n-C18:1) [periplasm]
   Genes: WP_019895723.1 or WP_019896154.1

89. Protoheme transport via ABC system (periplasm), EC 3.6.3.41
   ATP [cytosol] + H2O [cytosol] + Protoheme [cytosol] → ADP [cytosol] + H+ [cytosol] + Phosphate [cytosol] + Protoheme [periplasm]
   Genes: (WP_019894203.1 and WP_019894205.1 and WP_019894207.1) or (WP_019896444.1 and WP_019896445.1 and WP_019896446.1)

90. Phosphate transport in via three Na+ symporter (periplasm)
   3 Sodium [periplasm] + Phosphate [periplasm] → 3 Sodium [cytosol] + Phosphate [cytosol]
   Genes: WP_019895071.1

91. H+/Propionate symporter (periplasm)
   H+ [periplasm] + Propionate (n-C3:0) [periplasm] → H+ [cytosol] + Propionate (n-C3:0) [cytosol]
   Genes: WP_019896219.1

92. Na+/Propionate symporter (periplasm)
   Sodium [periplasm] + Propionate (n-C3:0) [periplasm] → Sodium [cytosol] + Propionate (n-C3:0) [cytosol]
   Genes: WP_019896219.1

93. 3-phenylpropionate transport via proton symport, reversible (periplasm)
   H+ [periplasm] + Phenylpropanoate [periplasm] ⇌ H+ [cytosol] + Phenylpropanoate [cytosol]
   Genes: WP_019896128.1

94. L-Prolinylglycine (Pro-Gly) transport via ABC system (periplasm)
   ATP [cytosol] + H2O [cytosol] + L-Prolinylglycine [periplasm] → ADP [cytosol] + H+ [cytosol] + Phosphate [cytosol] + L-Prolinylglycine [cytosol]

95. Putrescine transport via ABC system (periplasm), EC 3.6.3.31
   ATP [cytosol] + H2O [cytosol] + Putrescine [periplasm] → ADP [cytosol] + H+ [cytosol] + Phosphate [cytosol] + Putrescine [cytosol]
   Genes: WP_033422856.1

96. Pyruvate transport via sodium symport
   Sodium [periplasm] + Pyruvate [periplasm] → Sodium [cytosol] + Pyruvate [cytosol]
   Genes: WP_019896219.1

97. Salmochelin S4 transport via ABC system periplasm
   ATP [cytosol] + H2O [cytosol] + Salmochelin-S4 [cytosol] → ADP [cytosol] + H+ [cytosol] + Phosphate [cytosol] + Salmochelin-S4 [periplasm]
   Genes: WP_019895280.1

98. Taurine transport via ABC system (periplasm), EC 3.6.3.36
   ATP [cytosol] + H2O [cytosol] + Taurine [periplasm] → ADP [cytosol] + H+ [cytosol] + Phosphate [cytosol] + Taurine [cytosol]

99. Toluene transport via diffusion
   Toluene [periplasm] ⇌ Toluene [cytosol]

100. L-valine reversible transport via proton symport (periplasm)
   H+ [periplasm] + L-Valine [periplasm] ⇌ H+ [cytosol] + L-Valine [cytosol]

101. Indole transport via proton symport, irreversible (periplasm)
   H+ [cytosol] + Indole [cytosol] → H+ [periplasm] + Indole [periplasm]
   Genes: WP_019896135.1 or (WP_019896133.1 and WP_019896135.1) or (WP_019896133.1 and WP_019896135.1 and WP_019896420.1)

102. Indole transport via proton symport, reversible (periplasm)
   H+ [periplasm] + Indole [periplasm] ⇌ H+ [cytosol] + Indole [cytosol]

103. Melibiose transport in via symport (periplasm)
   H+ [periplasm] + Melibiose [periplasm] → H+ [cytosol] + Melibiose [cytosol]
   Genes: WP_019895330.1

104. Melibiose transport in via antiport (periplasm)
   Melibiose [cytosol] + H+ [periplasm] → H+ [cytosol] + Melibiose [periplasm]

Genes: WP_019896219.1, WP_033422884.1, WP_019894743.1, WP_019896473.1, WP_019896135.1, WP_019896133.1, WP_019896420.1, WP_019895723.1, WP_019896154.1, WP_019895330.1, WP_028485398.1, WP_019894203.1, WP_019894205.1, WP_019894207.1, WP_019896444.1, WP_019896445.1, WP_019896446.1, WP_019895071.1, WP_019896128.1, WP_033422856.1, WP_019895280.1